L-proline biosynthesis in Psychroflexus torquis ATCC 700755

Class: Amino-acid biosynthesis. Proteins placed by automatic annotation (unreviewed entries).

Sub-pathway: L-glutamate 5-semialdehyde from L-glutamate
Step 1 of 2: glutamate 5-kinase (EC 2.7.2.11). Genes: proB (P700755_000134, K4IDK6)
  L-glutamate + ATP = L-glutamyl 5-phosphate + ADP [RHEA:14877]
Step 2 of 2: glutamate-5-semialdehyde dehydrogenase (EC 1.2.1.41). Genes: proA (P700755_000135, K4I994)
  L-glutamate 5-semialdehyde + phosphate + NADP(+) = L-glutamyl 5-phosphate + NADPH + H(+) [RHEA:19541]

Sub-pathway: L-proline from L-glutamate 5-semialdehyde
Step 1 of 1: pyrroline-5-carboxylate reductase (EC 1.5.1.2). Genes: proC (P700755_000133, K4INS7)
  L-proline + NAD(+) = (S)-1-pyrroline-5-carboxylate + NADH + 2 H(+) [RHEA:14105]
  L-proline + NADP(+) = (S)-1-pyrroline-5-carboxylate + NADPH + 2 H(+) [RHEA:14109]
Step 1 of 1: pyrroline-5-carboxylate reductase (EC 1.5.1.2). Genes: proC (P700755_000059, K4IB55)
  L-proline + NADP(+) = (S)-1-pyrroline-5-carboxylate + NADPH + 2 H(+) [RHEA:14109]
  L-proline + NAD(+) = (S)-1-pyrroline-5-carboxylate + NADH + 2 H(+) [RHEA:14105]

Not placed at a step:
Other members. Genes: P700755_003268 (K4IHA9)
